Pathway: Fructose and mannose metabolism - Klebsiella oxytoca KONIH1
KEGG pathway kok00051
Organism: Klebsiella oxytoca KONIH1 (Prokaryotes > Bacteria > Enterobacteria > Klebsiella)
Genes are placed on KEGG's reference pathway by orthology. The organism may not use every step.
Class: Metabolism > Carbohydrate metabolism

[GDP-Man biosynthesis, Fru-6P => GDP-Man (module M01000, complete in this genome)]
1. D-Fructose 6-phosphate <=> D-Mannose 6-phosphate. D-Mannose 6-phosphate <=> D-Fructose 6-phosphate (R00772, EC 5.3.1.8). Catalysed by mannose-6-phosphate isomerase: KONIH1_15945.
2. D-Mannose 6-phosphate <=> D-Mannose 1-phosphate (R01818, EC 5.4.2.8). Catalysed by phosphomannomutase: KONIH1_19470.
3. D-Mannose 1-phosphate => GDP-mannose. GTP + D-Mannose 1-phosphate <=> Diphosphate + GDP-mannose (R00885, EC 2.7.7.13). Catalysed by mannose-1-phosphate guanylyltransferase: cpsB (KONIH1_19475).

[Further reactions]
  D-Fructose => D-Fructose 6-phosphate. ATP + D-Fructose <=> ADP + D-Fructose 6-phosphate (R00760, EC 2.7.1.4). Catalysed by fructokinase: KONIH1_23100, KONIH1_07315, KONIH1_15010, KONIH1_28645, KONIH1_06390.
  D-Fructose 6-phosphate => D-Fructose 1,6-bisphosphate. ATP + D-Fructose 6-phosphate <=> ADP + D-Fructose 1,6-bisphosphate (R00756, EC 2.7.1.11). Catalysed by 6-phosphofructokinase 1: KONIH1_00660, KONIH1_00150; 6-phosphofructokinase 2: KONIH1_16985.
  D-Fructose 1,6-bisphosphate => D-Fructose 6-phosphate. D-Fructose 1,6-bisphosphate + H2O <=> D-Fructose 6-phosphate + Orthophosphate (R00762, EC 3.1.3.11). Catalysed by fructose-1,6-bisphosphatase II: KONIH1_28555; fructose-1,6-bisphosphatase I: KONIH1_02755.
  D-Fructose 1,6-bisphosphate <=> D-Glyceraldehyde 3-phosphate. D-Fructose 1,6-bisphosphate <=> Glycerone phosphate + D-Glyceraldehyde 3-phosphate (R01068, EC 4.1.2.13). Catalysed by fructose-bisphosphate aldolase, class II: KONIH1_24915, KONIH1_00165, KONIH1_28650, KONIH1_28655; fructose-bisphosphate aldolase, class I: KONIH1_19795.
  D-Glyceraldehyde 3-phosphate <=> Glycerone phosphate (R01015, EC 5.3.1.1). Catalysed by triosephosphate isomerase (TIM): KONIH1_28575.
  D-Fructose 1-phosphate <=> Glycerone phosphate + D-Glyceraldehyde (R02568, EC 4.1.2.13). Catalysed by fructose-bisphosphate aldolase, class II: KONIH1_24915, KONIH1_00165, KONIH1_28650, KONIH1_28655; fructose-bisphosphate aldolase, class I: KONIH1_19795.
  D-Fructose 1-phosphate => D-Fructose 1,6-bisphosphate. ATP + D-Fructose 1-phosphate <=> ADP + D-Fructose 1,6-bisphosphate (R13203, EC 2.7.1.56). Catalysed by 1-phosphofructokinase: fruK (KONIH1_20110).
  D-Fructose => D-Fructose 1-phosphate. Protein N(pi)-phospho-L-histidine + D-Fructose <=> Protein histidine + D-Fructose 1-phosphate (R03232, EC 2.7.1.202). Catalysed by fructose PTS system EIIA component: KONIH1_28670; fructose PTS system EIIB component: KONIH1_28665; fructose PTS system EIIBC or EIIC component: KONIH1_28660, KONIH1_20105; fructose PTS system EIID component: KONIH1_07490; fructose PTS system EIIB component: KONIH1_07480; fructose PTS system EIIC component: KONIH1_07485.
  D-Mannose => D-Mannose 6-phosphate. Protein N(pi)-phospho-L-histidine + D-Mannose <=> Protein histidine + D-Mannose 6-phosphate (R02630, EC 2.7.1.191). Catalysed by mannose PTS system EIIA component: KONIH1_00140; mannose PTS system EIIAB component: KONIH1_17930, KONIH1_10435; mannose PTS system EIIC component: KONIH1_17935, KONIH1_10445; mannose PTS system EIID component: KONIH1_17940, KONIH1_10440.
  Fructan => D-Fructose. Fructan(n+1) + H2O <=> D-Fructose + Fructan(n) (R00879, EC 3.2.1.80). Catalysed by fructan beta-fructosidase: KONIH1_07495.
  L-Rhamnose <=> L-Rhamnulose (R02437, EC 5.3.1.14). Catalysed by L-rhamnose isomerase: KONIH1_00385.
  L-Rhamnulose => L-Rhamnulose 1-phosphate. ATP + L-Rhamnulose <=> ADP + L-Rhamnulose 1-phosphate (R03014, EC 2.7.1.5). Catalysed by rhamnulokinase: KONIH1_00390.
  L-Rhamnulose 1-phosphate => (S)-Lactaldehyde + Glycerone phosphate. L-Rhamnulose 1-phosphate <=> Glycerone phosphate + (S)-Lactaldehyde (R02263, EC 4.1.2.19). Catalysed by rhamnulose-1-phosphate aldolase: KONIH1_00380.
  L-Rhamnonate => 2-Dehydro-3-deoxy-L-rhamnonate. L-Rhamnonate <=> 2-Dehydro-3-deoxy-L-rhamnonate + H2O (R03774, EC 4.2.1.90). Catalysed by L-rhamnonate dehydratase: KONIH1_20405.
  2-Dehydro-3-deoxy-L-rhamnonate => (S)-Lactaldehyde. 2-Dehydro-3-deoxy-L-rhamnonate <=> (S)-Lactaldehyde + Pyruvate (R02261, EC 4.1.2.53). Catalysed by 2-dehydro-3-deoxy-L-rhamnonate aldolase: KONIH1_20395.
  D-Sorbitol <=> D-Fructose. D-Sorbitol + NAD+ <=> D-Fructose + NADH + H+ (R00875, EC 1.1.1.14). Catalysed by L-iditol 2-dehydrogenase: KONIH1_11815.
  alpha-D-Glucose <=> D-Fructose (R00878, EC 5.3.1.5). Catalysed by xylose isomerase: KONIH1_28155.
  D-Sorbitol => Sorbitol 6-phosphate. Protein N(pi)-phospho-L-histidine + D-Sorbitol <=> Protein histidine + Sorbitol 6-phosphate (R05820, EC 2.7.1.198). Catalysed by glucitol/sorbitol PTS system EIIA component: KONIH1_22915, KONIH1_11480; glucitol/sorbitol PTS system EIIB component: srlE (KONIH1_22910); glucitol/sorbitol PTS system EIIC component: srlA (KONIH1_22905).
  Sorbitol 6-phosphate <=> Sorbose 1-phosphate. Sorbitol 6-phosphate + NADP+ <=> Sorbose 1-phosphate + NADPH + H+ (R03234, EC 1.1.1.-). Catalysed by L-sorbose 1-phosphate reductase: KONIH1_01635.
  Sorbitol 6-phosphate <=> D-Fructose 6-phosphate. Sorbitol 6-phosphate + NAD+ <=> D-Fructose 6-phosphate + NADH + H+ (R07133, EC 1.1.1.140). Catalysed by sorbitol-6-phosphate 2-dehydrogenase: KONIH1_22920, KONIH1_01660.
  L-Fucose <=> L-Fuculose (R03163, EC 5.3.1.25, 5.3.1.3). Catalysed by L-fucose/D-arabinose isomerase: fucI (KONIH1_23695).
  L-Fuculose => L-Fuculose 1-phosphate. ATP + L-Fuculose <=> ADP + L-Fuculose 1-phosphate (R03241, EC 2.7.1.51). Catalysed by L-fuculokinase: KONIH1_23700.
  L-Fuculose 1-phosphate => (S)-Lactaldehyde + Glycerone phosphate. L-Fuculose 1-phosphate <=> Glycerone phosphate + (S)-Lactaldehyde (R02262, EC 4.1.2.17). Catalysed by L-fuculose-phosphate aldolase: KONIH1_23685.
  D-Allose => D-Allose 6-phosphate. ATP + D-Allose <=> ADP + D-Allose 6-phosphate (R03576, EC 2.7.1.55). Catalysed by allose kinase: KONIH1_02100.
  D-Allose 6-phosphate <=> D-Allulose 6-phosphate (R09030, EC 5.3.1.6). Catalysed by ribose 5-phosphate isomerase B: KONIH1_11485, KONIH1_02135.
  D-Allulose 6-phosphate <=> D-Fructose 6-phosphate (R09031, EC 5.1.3.-). Catalysed by D-allulose-6-phosphate 3-epimerase: KONIH1_24425, KONIH1_02105.
  L-Sorbose => Sorbose 1-phosphate. Protein N(pi)-phospho-L-histidine + L-Sorbose <=> Protein histidine + Sorbose 1-phosphate (R04076, EC 2.7.1.206). Catalysed by sorbose PTS system EIIA component: KONIH1_01655; sorbose PTS system EIIB component: KONIH1_01650; sorbose PTS system EIIC component: KONIH1_01645; sorbose PTS system EIID component: KONIH1_01640.
  D-Mannitol 1-phosphate <=> D-Fructose 6-phosphate. D-Mannitol 1-phosphate + NAD+ <=> D-Fructose 6-phosphate + NADH + H+ (R00758, EC 1.1.1.17). Catalysed by mannitol-1-phosphate 5-dehydrogenase: KONIH1_28295.
  Mannitol <=> D-Fructose. Mannitol + NAD+ <=> D-Fructose + NADH + H+ (R00868, EC 1.1.1.11). Catalysed by D-arabinitol 4-dehydrogenase: KONIH1_19770.
  D-Mannitol 1-phosphate <=> Mannitol. D-Mannitol 1-phosphate + H2O <=> Mannitol + Orthophosphate (R02167, EC 3.1.3.22). Catalysed by mannitol-1-/sugar-/sorbitol-6-phosphatase: KONIH1_20630; mannitol-1-/sugar-/sorbitol-6-/2-deoxyglucose-6-phosphatase: KONIH1_19755, KONIH1_12045.
  Mannitol => D-Mannitol 1-phosphate. Protein N(pi)-phospho-L-histidine + Mannitol <=> Protein histidine + D-Mannitol 1-phosphate (R02704, EC 2.7.1.197). Catalysed by mannitol PTS system EIIA component: KONIH1_19165, KONIH1_17390; mannitol PTS system EIICBA or EIICB component: KONIH1_28290.

[Compounds on the reference map, across all species]
D-Fructose 6-phosphate; D-Fructose; GDP-mannose; Glycerone phosphate; D-Glyceraldehyde 3-phosphate; D-Mannose; (S)-Lactate; L-Sorbose; alpha-D-Glucose; D-Mannose 6-phosphate; GDP-L-fucose; D-Fructose 1,6-bisphosphate; Mannitol; (S)-Lactaldehyde; Mannan; L-Rhamnose; D-Glyceraldehyde; D-Mannose 1-phosphate; D-Mannitol 1-phosphate; beta-D-Fructose 2,6-bisphosphate; D-Sorbitol; L-Rhamnulose; GDP-D-mannuronate; L-Fucose; D-Fructose 1-phosphate; Sorbitol 6-phosphate; L-Fuculose 1-phosphate; L-Rhamnulose 1-phosphate; GDP-4-dehydro-6-deoxy-D-mannose; Fructan; D-Allose; L-Fuconate; L-Fuculose; (Alginate)n; L-Rhamnonate; L-Rhamnofuranose; 1,4-beta-D-Mannan; Sorbose 1-phosphate; D-Allose 6-phosphate; GDP-6-deoxy-D-talose; L-Fucose 1-phosphate; L-Rhamnono-1,4-lactone; GDP-6-deoxy-D-mannose; beta-D-Fructose 2-phosphate; 2-Dehydro-3-deoxy-L-fuconate; 2-Dehydro-3-deoxy-L-rhamnonate; (beta-D-Mannuronate)n; Oligouronide with 4-deoxy-alpha-L-erythro-hex-4-enopyranuronosyl group; ADP-mannose; 2-(alpha-D-Mannosyl)-3-phosphoglycerate; 2-O-(alpha-D-Mannosyl)-D-glycerate; L-Fucono-1,5-lactone; D-Allulose 6-phosphate; 2,4-Diketo-3-deoxy-L-fuconate; beta-L-Fucopyranose

[Modules complete in this genome]
  GDP-Man biosynthesis, Fru-6P => GDP-Man (M01000)

[Related pathways]
  Glycolysis / Gluconeogenesis; Galactose metabolism; Ascorbate and aldarate metabolism; Amino sugar and nucleotide sugar metabolism; Pyruvate metabolism
